Organism: Pseudotamlana carrageenivorans. Proteins placed by automatic annotation (unreviewed entries).

Sub-pathway: (S)-tetrahydrodipicolinate from L-aspartate
Step 1 of 4: aspartate kinase (EC 2.7.2.4). Genes: C1A40_04575 (A0A2I7SFW1), C1A40_08920 (A0A2I7SN21)
  L-aspartate + ATP = 4-phospho-L-aspartate + ADP [RHEA:23776]
Step 1 of 4: aspartate kinase (EC 2.7.2.4); homoserine dehydrogenase (EC 1.1.1.3). Genes: C1A40_09645 (A0A2I7SIH8), C1A40_15200 (A0A2I7SLB1)
  L-aspartate + ATP = 4-phospho-L-aspartate + ADP [RHEA:23776]
  L-homoserine + NADP(+) = L-aspartate 4-semialdehyde + NADPH + H(+) [RHEA:15761]
  L-homoserine + NAD(+) = L-aspartate 4-semialdehyde + NADH + H(+) [RHEA:15757]
Step 2 of 4: aspartate-semialdehyde dehydrogenase (EC 1.2.1.11). Genes: asd (C1A40_07270, A0A2I7SHA9)
  L-aspartate 4-semialdehyde + phosphate + NADP(+) = 4-phospho-L-aspartate + NADPH + H(+) [RHEA:24284]
Step 3 of 4: 4-hydroxy-tetrahydrodipicolinate synthase (EC 4.3.3.7). Genes: dapA (C1A40_17985, A0A2I7SMS6)
  L-aspartate 4-semialdehyde + pyruvate = (2S,4S)-4-hydroxy-2,3,4,5-tetrahydrodipicolinate + H2O + H(+) [RHEA:34171]
Step 4 of 4: 4-hydroxy-tetrahydrodipicolinate reductase (EC 1.17.1.8). Genes: dapB (C1A40_03335, A0A2I7SF78)
  (S)-2,3,4,5-tetrahydrodipicolinate + NADP(+) + H2O = (2S,4S)-4-hydroxy-2,3,4,5-tetrahydrodipicolinate + NADPH + H(+) [RHEA:35331]
  (S)-2,3,4,5-tetrahydrodipicolinate + NAD(+) + H2O = (2S,4S)-4-hydroxy-2,3,4,5-tetrahydrodipicolinate + NADH + H(+) [RHEA:35323]

Sub-pathway: DL-2,6-diaminopimelate from LL-2,6-diaminopimelate
Step 1 of 1: diaminopimelate epimerase (EC 5.1.1.7). Genes: dapF (C1A40_00035, A0A2I7SDI5)
  (2S,6S)-2,6-diaminopimelate = meso-2,6-diaminopimelate [RHEA:15393]

Sub-pathway: L-lysine from DL-2,6-diaminopimelate
Step 1 of 1: diaminopimelate decarboxylase (EC 4.1.1.20). Genes: lysA (C1A40_17355, A0A2I7SMG4)
  meso-2,6-diaminopimelate + H(+) = L-lysine + CO2 [RHEA:15101]

Pathway: L-lysine biosynthesis via DAP pathway (amino-acid biosynthesis) in Pseudotamlana carrageenivorans.
